Glycine, serine and threonine metabolism in Candidatus Liberibacter americanus str. Sao Paulo
Subsystem of KBase model GCF_000496595.1, a genome-scale metabolic model of Candidatus Liberibacter americanus str. Sao Paulo. It holds 12 reactions and 8 genes.
The model file names no subsystems; reactions are grouped by the subsystem or pathway that their identifiers have in BiGG, VMH, KEGG or MetaCyc, so a group may be only a fragment of its pathway.

- ATP + L-Aspartate <=> ADP + 4-Phospho-L-aspartate in the cytosol. ATP:L-aspartate 4-phosphotransferase (EC 2.7.2.4), encoded by LAM_RS02855.
- NADPH + H+ + 4-Phospho-L-aspartate => NADP + Phosphate + L-Aspartate4-semialdehyde in the cytosol. L-Aspartate-4-semialdehyde:NADP+ oxidoreductase (phosphorylating) (EC 1.2.1.11), encoded by LAM_RS01855.
- NAD + L-Homoserine <=> NADH + H+ + L-Aspartate4-semialdehyde in the cytosol. L-Homoserine:NAD+ oxidoreductase (EC 1.1.1.3), encoded by LAM_RS02640.
- NADP + L-Homoserine <=> NADPH + H+ + L-Aspartate4-semialdehyde in the cytosol. L-Homoserine:NADP+ oxidoreductase (EC 1.1.1.3), encoded by LAM_RS02640.
- H2O + Glycine + 5-10-Methylenetetrahydrofolate <=> L-Serine + Tetrahydrofolate in the cytosol. 5,10-Methylenetetrahydrofolate:glycine hydroxymethyltransferase (EC 2.1.2.1), encoded by LAM_RS01615.
- ATP + L-Homoserine <=> ADP + H+ + O-Phospho-L-homoserine in the cytosol. ATP:L-homoserine O-phosphotransferase (EC 2.7.1.39), encoded by LAM_RS00800.
- H2O + O-Phospho-L-homoserine => Phosphate + L-Threonine in the cytosol. O-phospho-L-homoserine phosphate-lyase (adding water;L-threonine-forming) (EC 4.2.3.1, 4.2.99.2), encoded by LAM_RS00465.
- L-Threonine => NH3 + 2-Oxobutyrate in the cytosol. L-threonine ammonia-lyase (2-oxobutanoate-forming) (EC 4.3.1.19), no gene assigned.
- Glycine + H+ + Succinyl-CoA => CoA + CO2 + 5-Aminolevulinate in the cytosol. Succinyl-CoA:glycine C-succinyl-transferase(decarboxylating) (EC 2.3.1.37), encoded by LAM_RS05005.
- 2-Oxoglutarate + phosphoserine <=> L-Glutamate + 3-Phosphonooxypyruvate in the cytosol. 3-Phosphoserine:2-oxoglutarate aminotransferase (EC 2.6.1.52), encoded by LAM_RS02200.
- H2O + phosphoserine => Phosphate + L-Serine in the cytosol. O-phospho-L-serine phosphohydrolase (EC 3.1.3.3), no gene assigned.
- NAD + 3-Phosphoglycerate => NADH + H+ + 3-Phosphonooxypyruvate in the cytosol. 3-Phospho-D-glycerate:NAD+ 2-oxidoreductase (EC 1.1.1.95), no gene assigned.